# Primary immunodeficiency - Peromyscus maniculatus bairdii (prairie deer mouse)
KEGG pathway pmav05340
Organism: Peromyscus maniculatus bairdii (prairie deer mouse) (Eukaryotes > Animals > Mammals > Rodents)
The steps and any description are KEGG's general ones. This genome's genes are matched to them by orthology.
Only part of this genome's gene assignments is listed here.
Class: Human Diseases > Immune disease

Primary immunodeficiencies (PIs) are a heterogeneous group of disorders, which affect cellular and humoral immunity or non-specific host defense mechanisms mediated by complement proteins, and cells such as phagocytes and natural killer (NK) cells. These disorders of the immune system cause increased susceptibility to infection, autoimmune disease, and malignancy. Most of PIs are due to genetic defects that affect cell maturation or function at different levels during hematopoiesis. Disruption of the cellular immunity is observed in patients with defects in T cells or both T and B cells. These cellular immunodeficiencies comprise 20% of all PIs. Disorders of humoral immunity affect B-cell differentiation and antibody production. They account for 70% of all PIs.

## Genes
Ada (102903458): adenosine deaminase [K01488; EC 3.5.4.4]
Cd40lg (102919953): (RefSeq) CD40 ligand [K03161]
Ung (102909451): uracil-DNA glycosylase [K03648; EC 3.2.2.27]
Il2rg (102910571): (RefSeq) cytokine receptor common subunit gamma [K05070]
Tnfrsf13c (102910673): tumor necrosis factor receptor superfamily member 13C [K05151]
Tap1 (102913172): ATP-binding cassette, subfamily B (MDR/TAP), member 2 [K05653; EC 7.4.2.14]
Tap2 (102912551): ATP-binding cassette, subfamily B (MDR/TAP), member 3 [K05654; EC 7.4.2.14]
Lck (102921821): (RefSeq) tyrosine-protein kinase Lck [K05856; EC 2.7.10.2]
Cd19 (102920721): (RefSeq) B-lymphocyte antigen CD19 isoform X1 [K06465]
Ptprc (102907857): receptor-type tyrosine-protein phosphatase C [K06478; EC 3.1.3.48]
Icos (102903881): inducible T-cell co-stimulator [K06713]
Ikbkg (102918216): (RefSeq) NF-kappa-B essential modulator isoform X1 [K07210]
Zap70 (102923421): (RefSeq) tyrosine-protein kinase ZAP-70 isoform X1 [K07360; EC 2.7.10.2]
Btk (102926843): (RefSeq) tyrosine-protein kinase BTK [K07370; EC 2.7.10.2]
Blnk (102916364): B-cell linker protein [K07371]
Ciita (102928331): (RefSeq) MHC class II transactivator isoform X1 [K08060; EC 2.7.11.1]
Rfx5 (102908943): regulatory factor X 5 [K08061]
Rfxank (102907201): regulatory factor X-associated ankyrin-containing protein [K08062]
Rfxap (102907629): regulatory factor X-associated protein [K08063]
Aire (102917360): autoimmune regulator [K10603]
Rag1 (143272933): V(D)J recombination-activating protein 1 [K10628; EC 2.3.2.27]
Rag2 (102908672): recombination-activating protein 2 [K10988]
Aicda (102917207): activation-induced cytidine deaminase [K10989; EC 3.5.4.38]
Jak3 (102905717): (RefSeq) tyrosine-protein kinase JAK3 [K11218; EC 2.7.10.2]
143266687: calcium release-activated calcium channel protein 1 [K16056]
